Fatty acid synthesis in Gemella haemolysans M341
Subsystem of AGORA2 Gemella haemolysans M341, a genome-scale metabolic model of Gemella haemolysans M341, version 2.01. It holds 48 reactions.
Reactions are grouped by the subsystem they have in other AGORA2 strains.

- 3-methylbutanoyl-ACP,isovaleryl-ACP + H+ + Malonyl-[acyl-carrier protein] -> 5-methyl-3-oxo-hexanoyl-ACP + acyl carrier protein + CO2 in the cytoplasm. 3-methylbutanoyl-ACPmalonyl-[acyl-carrier-protein] C-acyltransferase (decarboxylating) (EC 2.3.1.41), no gene assigned.
- 5-methyl-3-oxo-hexanoyl-ACP + H+ + NADPH <-> 5-methyl-3-hydroxy-hexanoyl-ACP + NADP+ in the cytoplasm. 5-methyl-3-oxo-hexanoyl-ACPNADP+ oxidoreductase (EC 1.1.1.100), no gene assigned.
- 5-methyl-3-hydroxy-hexanoyl-ACP -> 5-methyl-trans-hex-2-enoyl-ACP + H2O in the cytoplasm. 5-methyl-3-hydroxy-hexanoyl-ACP hydro-lyase (EC 4.2.1.59), no gene assigned.
- 5-methyl-trans-hex-2-enoyl-ACP + H+ + NADPH -> 5-methyl-hexanoyl-ACP + NADP+ in the cytoplasm. 5mthex2eACP[c][e]:nad[c]P+ oxidoreductase (A-specific) (EC 1.3.1.10), no gene assigned.
- 5-methyl-hexanoyl-ACP + H+ + Malonyl-[acyl-carrier protein] -> 7-methyl-3-oxo-octanoyl-ACP + acyl carrier protein + CO2 in the cytoplasm. 5-methyl-hexanoyl-ACPmalonyl-[acyl-carrier-protein] C-acyltransferase (decarboxylating) (EC 2.3.1.41), no gene assigned.
- 7-methyl-3-oxo-octanoyl-ACP + H+ + NADPH <-> 7-methyl-3-hydroxy-octanoyl-ACP + NADP+ in the cytoplasm. 7-methyl-3-oxo-octanoyl-ACPNADP+ oxidoreductase (EC 1.1.1.100), no gene assigned.
- 7-methyl-3-hydroxy-octanoyl-ACP -> 7-methyl-trans-oct-2-enoyl-ACP + H2O in the cytoplasm. 7-methyl-3-hydroxy-octanoyl-ACP hydro-lyase (EC 4.2.1.59), no gene assigned.
- 7-methyl-trans-oct-2-enoyl-ACP + H+ + NADH -> 7-methyl-octanoyl-ACP + NAD+ in the cytoplasm. 7-methyl-trans-oct-2-enoyl-ACPNAD+ oxidoreductase (A-specific) (EC 1.3.1.9), no gene assigned.
- 7-methyl-octanoyl-ACP + H+ + Malonyl-[acyl-carrier protein] -> 9-methyl-3-oxo-decanoyl-ACP + acyl carrier protein + CO2 in the cytoplasm. 7-methyl-octanoyl-ACPmalonyl-[acyl-carrier-protein] C-acyltransferase (decarboxylating) (EC 2.3.1.41), no gene assigned.
- 9-methyl-3-oxo-decanoyl-ACP + H+ + NADPH <-> 9-methyl-3-hydroxy-decanoyl-ACP + NADP+ in the cytoplasm. 9-methyl-3-oxo-decanoyl-ACPNADP+ oxidoreductase (EC 1.1.1.100), no gene assigned.
- 9-methyl-3-hydroxy-decanoyl-ACP -> 9-methyl-trans-dec-2-enoyl-ACP + H2O in the cytoplasm. 9-methyl-3-hydroxy-decanoyl-ACP hydro-lyase (EC 4.2.1.59), no gene assigned.
- 9-methyl-trans-dec-2-enoyl-ACP + H+ + NADPH -> 9-methyl-decanoyl-ACP + NADP+ in the cytoplasm. 9mtdec2eACP[c][e]:nad[c]P+ oxidoreductase (A-specific (EC 1.3.1.10), no gene assigned.
- 9-methyl-decanoyl-ACP + H+ + Malonyl-[acyl-carrier protein] -> 11-methyl-3-oxo-dodecanoyl-ACP + acyl carrier protein + CO2 in the cytoplasm. 9-methyl-decanoyl-ACPmalonyl-[acyl-carrier-protein] C-acyltransferase (decarboxylating) (EC 2.3.1.41), no gene assigned.
- 11-methyl-3-oxo-dodecanoyl-ACP + H+ + NADPH <-> 11-methyl-3-hydroxy-dodecanoyl-ACP + NADP+ in the cytoplasm. 11-methyl-3-oxo-dodecanoyl-ACPNADP+ oxidoreductase (EC 1.1.1.100), no gene assigned.
- 11-methyl-3-hydroxy-dodecanoyl-ACP -> 11-methyl-trans-dodec-2-enoyl-ACP + H2O in the cytoplasm. 11-methyl-3-hydroxy-dodecanoyl-ACP hydro-lyase (EC 4.2.1.59), no gene assigned.
- 11-methyl-trans-dodec-2-enoyl-ACP + H+ + NADH -> 11-methyl-dodecanoyl-ACP + NAD+ in the cytoplasm. 11-methyl-trans-dodec-2-enoyl-ACPNAD+ oxidoreductase (A-specific) (EC 1.3.1.9), no gene assigned.
- 11-methyl-dodecanoyl-ACP + H+ + Malonyl-[acyl-carrier protein] -> 13-methyl-3-oxo-tetra-decanoyl-ACP + acyl carrier protein + CO2 in the cytoplasm. 11-methyl-dodecanoyl-ACPmalonyl-[acyl-carrier-protein] C-acyltransferase (decarboxylating) (EC 2.3.1.41), no gene assigned.
- 13-methyl-3-oxo-tetra-decanoyl-ACP + H+ + NADPH <-> 13-methyl-3-hydroxy-tetra-decanoyl-ACP + NADP+ in the cytoplasm. 13-methyl-3-oxo-tetra-decanoyl-ACPNADP+ oxidoreductase (EC 1.1.1.100), no gene assigned.
- 13-methyl-3-hydroxy-tetra-decanoyl-ACP -> 13-methyl-trans-tetra-dec-2-enoyl-ACP + H2O in the cytoplasm. 13-methyl-3-hydroxy-tetra-decanoyl-ACP hydro-lyase (EC 4.2.1.59), no gene assigned.
- 13-methyl-trans-tetra-dec-2-enoyl-ACP + H+ + NADPH -> 13-methyl-tetra-decanoyl-ACP + NADP+ in the cytoplasm. 13mtmrs2eACP[c][e]:nad[c]P+ oxidoreductase (A-specific) (EC 1.3.1.10), no gene assigned.
- 13-methyl-tetra-decanoyl-ACP + H+ + Malonyl-[acyl-carrier protein] -> 15-methyl-3-oxo-hexa-decanoyl-ACP + acyl carrier protein + CO2 in the cytoplasm. 13-methyl-tetra-decanoyl-ACPmalonyl-[acyl-carrier-protein] C-acyltransferase (decarboxylating) (EC 2.3.1.41), no gene assigned.
- 15-methyl-3-oxo-hexa-decanoyl-ACP + H+ + NADPH <-> 15-methyl-3-hydroxy-hexa-decanoyl-ACP + NADP+ in the cytoplasm. 15-methyl-3-oxo-hexa-decanoyl-ACPNADP+ oxidoreductase (EC 1.1.1.100), no gene assigned.
- 15-methyl-3-hydroxy-hexa-decanoyl-ACP -> 15-methyl-trans-hexa-dec-2-enoyl-ACP + H2O in the cytoplasm. 15-methyl-3-hydroxy-hexa-decanoyl-ACP hydro-lyase (EC 4.2.1.59), no gene assigned.
- 15-methyl-trans-hexa-dec-2-enoyl-ACP + H+ + NADPH -> 15-methyl-hexa-decanoyl-ACP + NADP+ in the cytoplasm. 15mtpalm2eACP[c][e]:nad[c]P+ oxidoreductase (A-specific) (EC 1.3.1.10), no gene assigned.
- 2-methylbutanoyl-ACP,2-methylbutyryl-ACP + H+ + Malonyl-[acyl-carrier protein] -> 4-methyl-3-oxo-hexanoyl-ACP + acyl carrier protein + CO2 in the cytoplasm. 4-methyl-3-oxo-hexanoyl-ACPmalonyl-[acyl-carrier-protein] C-acyltransferase (decarboxylating) (EC 2.3.1.41), no gene assigned.
- 4-methyl-3-oxo-hexanoyl-ACP + H+ + NADPH <-> 4-methyl-3-hydroxy-hexanoyl-ACP + NADP+ in the cytoplasm. 4-methyl-3-oxo-hexanoyl-ACPNADP+ oxidoreductase (EC 1.1.1.100), no gene assigned.
- 4-methyl-3-hydroxy-hexanoyl-ACP -> 4-methyl-trans-hex-2-enoyl-ACP + H2O in the cytoplasm. 4-methyl-3-hydroxy-hexanoyl-ACP hydro-lyase (EC 4.2.1.59), no gene assigned.
- 4-methyl-trans-hex-2-enoyl-ACP + H+ + NADPH -> 4-methyl-hexanoyl-ACP + NADP+ in the cytoplasm. 4mthex2eACP[c][e]:nad[c]P+ oxidoreductase (A-specific) (EC 1.3.1.10), no gene assigned.
- 4-methyl-hexanoyl-ACP + H+ + Malonyl-[acyl-carrier protein] -> 6-methyl-3-oxo-octanoyl-ACP + acyl carrier protein + CO2 in the cytoplasm. 4-methyl-hexanoyl-ACPmalonyl-[acyl-carrier-protein] C-acyltransferase (decarboxylating) (EC 2.3.1.41), no gene assigned.
- 6-methyl-3-oxo-octanoyl-ACP + H+ + NADPH <-> 6-methyl-3-hydroxy-octanoyl-ACP + NADP+ in the cytoplasm. 6-methyl-3-oxo-octanoyl-ACPNADP+ oxidoreductase (EC 1.1.1.100), no gene assigned.
- 6-methyl-3-hydroxy-octanoyl-ACP -> 6-methyl-trans-oct-2-enoyl-ACP + H2O in the cytoplasm. 6-methyl-3-hydroxy-octanoyl-ACP hydro-lyase (EC 4.2.1.59), no gene assigned.
- 6-methyl-trans-oct-2-enoyl-ACP + H+ + NADH -> 6-methyl-octanoyl-ACP + NAD+ in the cytoplasm. 6-methyl-trans-oct-2-enoyl-ACPNAD+ oxidoreductase (A-specific) (EC 1.3.1.9), no gene assigned.
- 6-methyl-octanoyl-ACP + H+ + Malonyl-[acyl-carrier protein] -> 8-methyl-3-oxo-decanoyl-ACP + acyl carrier protein + CO2 in the cytoplasm. 6-methyl-octanoyl-ACPmalonyl-[acyl-carrier-protein] C-acyltransferase (decarboxylating) (EC 2.3.1.41), no gene assigned.
- 8-methyl-3-oxo-decanoyl-ACP + H+ + NADPH <-> 8-methyl-3-hydroxy-decanoyl-ACP + NADP+ in the cytoplasm. 8-methyl-3-oxo-decanoyl-ACPNADP+ oxidoreductase (EC 1.1.1.100), no gene assigned.
- 8-methyl-3-hydroxy-decanoyl-ACP -> 8-methyl-trans-dec-2-enoyl-ACP + H2O in the cytoplasm. 8-methyl-3-hydroxy-decanoyl-ACP hydro-lyase (EC 4.2.1.59), no gene assigned.
- 8-methyl-trans-dec-2-enoyl-ACP + H+ + NADH -> 8-methyl-decanoyl-ACP + NAD+ in the cytoplasm. 8-methyl-trans-dec-2-enoyl-ACPNAD+ oxidoreductase (A-specific) (EC 1.3.1.9), no gene assigned.
- 8-methyl-decanoyl-ACP + H+ + Malonyl-[acyl-carrier protein] -> 10-methyl-3-oxo-dodecanoyl-ACP + acyl carrier protein + CO2 in the cytoplasm. 8-methyl-decanoyl-ACPmalonyl-[acyl-carrier-protein] C-acyltransferase (decarboxylating) (EC 2.3.1.41), no gene assigned.
- 10-methyl-3-oxo-dodecanoyl-ACP + H+ + NADPH <-> 10-methyl-3-hydroxy-dodecanoyl-ACP + NADP+ in the cytoplasm. 10-methyl-3-oxo-dodecanoyl-ACPNADP+ oxidoreductase (EC 1.1.1.100), no gene assigned.
- 10-methyl-3-hydroxy-dodecanoyl-ACP -> 10-methyl-trans-dodec-2-enoyl-ACP + H2O in the cytoplasm. 10-methyl-3-hydroxy-dodecanoyl-ACP hydro-lyase (EC 4.2.1.59), no gene assigned.
- 10-methyl-trans-dodec-2-enoyl-ACP + H+ + NADH -> 10-methyl-dodecanoyl-ACP + NAD+ in the cytoplasm. 10-methyl-trans-dodec-2-enoyl-ACPNAD+ oxidoreductase (A-specific) (EC 1.3.1.9), no gene assigned.
- 10-methyl-dodecanoyl-ACP + H+ + Malonyl-[acyl-carrier protein] -> 12-methyl-3-oxo-tetra-decanoyl-ACP + acyl carrier protein + CO2 in the cytoplasm. 10-methyl-dodecanoyl-ACPmalonyl-[acyl-carrier-protein] C-acyltransferase (decarboxylating) (EC 2.3.1.41), no gene assigned.
- 12-methyl-3-oxo-tetra-decanoyl-ACP + H+ + NADPH <-> 12-methyl-3-hydroxy-tetra-decanoyl-ACP + NADP+ in the cytoplasm. 12-methyl-3-oxo-tetra-decanoyl-ACPNADP+ oxidoreductase (EC 1.1.1.100), no gene assigned.
- 12-methyl-3-hydroxy-tetra-decanoyl-ACP -> 12-methyl-trans-tetra-dec-2-enoyl-ACP + H2O in the cytoplasm. 12-methyl-3-hydroxy-tetra-decanoyl-ACP hydro-lyase (EC 4.2.1.59), no gene assigned.
- 12-methyl-trans-tetra-dec-2-enoyl-ACP + H+ + NADPH -> 12-methyl-tetra-decanoyl-ACP + NADP+ in the cytoplasm. 12mtmrs2eACP[c][e]:nad[c]P+ oxidoreductase (A-specific) (EC 1.3.1.10), no gene assigned.
- 12-methyl-tetra-decanoyl-ACP + H+ + Malonyl-[acyl-carrier protein] -> 14-methyl-3-oxo-hexa-decanoyl-ACP + acyl carrier protein + CO2 in the cytoplasm. 12-methyl-tetra-decanoyl-ACPmalonyl-[acyl-carrier-protein] C-acyltransferase (decarboxylating) (EC 2.3.1.41), no gene assigned.
- 14-methyl-3-oxo-hexa-decanoyl-ACP + H+ + NADPH <-> 14-methyl-3-hydroxy-hexa-decanoyl-ACP + NADP+ in the cytoplasm. 14-methyl-3-oxo-hexa-decanoyl-ACPNADP+ oxidoreductase (EC 1.1.1.100), no gene assigned.
- 14-methyl-3-hydroxy-hexa-decanoyl-ACP -> 14-methyl-trans-hexa-dec-2-enoyl-ACP + H2O in the cytoplasm. 14-methyl-3-hydroxy-hexa-decanoyl-ACP hydro-lyase (EC 4.2.1.59), no gene assigned.
- 14-methyl-trans-hexa-dec-2-enoyl-ACP + H+ + NADH -> 14-methyl-hexa-decanoyl-ACP + NAD+ in the cytoplasm. 14-methyl-trans-hexa-dec-2-enoyl-ACPNAD+ oxidoreductase (A-specific) (EC 1.3.1.9), no gene assigned.